Organism: Homo sapiens
Evidence: text mining, prediction, high-throughput screens or automatic expansion of pathway diagrams; not curated as such by hand

Text-mined or predicted regulation:
Transcription factors without a cited paper, each regulates transcription of [this gene product]: CEBPA, CTCF, E2F1, EGR1, MITF, SOX2, STAT1, ZNF263 [PAZAR, DoRothEA confidence D]; EBF1 [ENCODE-distal]; ESR1, GATA3, TFAP2C [PAZAR, ReMap, DoRothEA confidence B]; FOS [HOCOMOCO, PAZAR, DoRothEA confidence C]; FOXA1, HNF4A [ARACNe-GTEx, PAZAR, DoRothEA confidence D]; FOXA2 [ARACNe-GTEx, ReMap, DoRothEA confidence C]; GATA1, HMBOX1, IKZF1, MAFB, MAFG, MNT, NCOA1, NCOA2, NFE2, NFE2L2, NR2F2, NR5A2, PBX2, PGR, SOX13, SOX6, TAL1, TCF4, TFAP2A, ZNF217, ZNF24 [ReMap, DoRothEA confidence D]; PAX5 [ENCODE-proximal]; TFAP4 [HOCOMOCO, ReMap, DoRothEA confidence C]

Target: ELAPOR1
Identifier: Q6UXG2
Protein name: Endosome/lysosome-associated apoptosis and autophagy regulator 1